Organism: Roseivirga ehrenbergii. Proteins placed by automatic annotation (unreviewed entries).

Sub-pathway: XMP from IMP
Step 1 of 1: IMP dehydrogenase (EC 1.1.1.205). Genes: guaB (MB14_18140, A0A150XIT6)
  IMP + NAD(+) + H2O = XMP + NADH + H(+) [RHEA:11708]

Pathway: XMP biosynthesis via de novo pathway (purine metabolism) in Roseivirga ehrenbergii.
